Organism: Pseudomonas cremoricolorata. Proteins placed by automatic annotation (unreviewed entries).

Sub-pathway: L-glutamate and succinate from L-arginine
Step 2 of 5: N-succinylarginine dihydrolase (EC 3.5.3.23). Genes: astB (LK03_12250, A0A089WL36)
  N(2)-succinyl-L-arginine + 2 H2O + 2 H(+) = N(2)-succinyl-L-ornithine + 2 NH4(+) + CO2 [RHEA:19533]
Step 4 of 5: succinylglutamate-semialdehyde dehydrogenase (EC 1.2.1.71). Genes: astD (LK03_12245, A0A089WS73)
  N-succinyl-L-glutamate 5-semialdehyde + NAD(+) + H2O = N-succinyl-L-glutamate + NADH + 2 H(+) [RHEA:10812]
Step 5 of 5: succinylglutamate desuccinylase (EC 3.5.1.96). Genes: astE (LK03_12260, A0A089WTZ7)
  N-succinyl-L-glutamate + H2O = L-glutamate + succinate [RHEA:15169]

Pathway: L-arginine degradation via AST pathway (amino-acid degradation) in Pseudomonas cremoricolorata.
